One subsystem of AGORA2 Cronobacter sakazakii ES15, a genome-scale metabolic model of Cronobacter sakazakii ES15, version 2.01: 18 reactions and 5 genes.

1. Hydrolysis of L-alanyl-L-aspartate, EC 3.4.11.23
   L-alanyl-L-aspartate + H2O <=> L-alanine + L-aspartate  (cytosol)
   Genes: ES15_RS15855 or ES15_RS17140 or ES15_RS12550 or ES15_RS15565 or ES15_RS05050

2. Hydrolysis of L-alanyl-L-glutamine, EC 3.4.11.23
   L-alanyl-L-glutamine + H2O <=> L-alanine + L-glutamine  (cytosol)
   Genes: ES15_RS15855 or ES15_RS17140 or ES15_RS12550 or ES15_RS15565 or ES15_RS05050

3. Hydrolysis of L-alanyl-L-glutamate, EC 3.4.11.23
   L-alanyl-L-glutamate + H2O <=> L-alanine + L-glutamate  (cytosol)
   Genes: ES15_RS15855 or ES15_RS17140 or ES15_RS12550 or ES15_RS15565 or ES15_RS05050

4. Hydrolysis of L-alanylglycine, EC 3.4.11.23
   L-alanylglycine + H2O <=> L-alanine + Glycine  (cytosol)
   Genes: ES15_RS15855 or ES15_RS17140 or ES15_RS12550 or ES15_RS15565 or ES15_RS05050

5. Hydrolysis of L-alanyl-L-histidine, EC 3.4.11.23
   L-alanyl-L-histidine + H2O <=> L-alanine + L-histidine  (cytosol)
   Genes: ES15_RS15855 or ES15_RS17140 or ES15_RS12550 or ES15_RS15565 or ES15_RS05050

6. Hydrolysis of L-alanyl-L-leucine, EC 3.4.11.23
   L-alanyl-L-leucine + H2O <=> L-alanine + L-leucine  (cytosol)
   Genes: ES15_RS15855 or ES15_RS17140 or ES15_RS12550 or ES15_RS15565 or ES15_RS05050

7. Hydrolysis of L-alanyl-L-threonine, EC 3.4.11.23
   L-alanyl-L-threonine + H2O <=> L-alanine + L-threonine  (cytosol)
   Genes: ES15_RS15855 or ES15_RS17140 or ES15_RS12550 or ES15_RS15565 or ES15_RS05050

8. Hydrolysis of L-methionyl-L-alanine, EC 3.4.11.23
   H2O + L-methionyl-L-alanine <=> L-alanine + L-methionine  (cytosol)
   Genes: ES15_RS15855 or ES15_RS17140 or ES15_RS12550 or ES15_RS15565 or ES15_RS05050

9. Hydrolysis of Glycyl-L-methionine, EC 3.4.11.23
   Glycyl-L-methionine + H2O <=> Glycine + L-methionine  (cytosol)
   Genes: ES15_RS15855 or ES15_RS17140 or ES15_RS12550 or ES15_RS15565 or ES15_RS05050

10. Hydrolysis of Glycyl-L-asparagine, EC 3.4.11.23
   Glycyl-L-asparagine + H2O <=> L-asparagine + Glycine  (cytosol)
   Genes: ES15_RS15855 or ES15_RS17140 or ES15_RS12550 or ES15_RS15565 or ES15_RS05050

11. Hydrolysis of Glycyl-L-aspartate, EC 3.4.11.23
   Glycyl-L-aspartate + H2O <=> L-aspartate + Glycine  (cytosol)
   Genes: ES15_RS15855 or ES15_RS17140 or ES15_RS12550 or ES15_RS15565 or ES15_RS05050

12. Hydrolysis of Glycyl-L-glutamine, EC 3.4.11.23
   Glycyl-L-glutamine + H2O <=> L-glutamine + Glycine  (cytosol)
   Genes: ES15_RS15855 or ES15_RS17140 or ES15_RS12550 or ES15_RS15565 or ES15_RS05050

13. Hydrolysis of Glycyl-L-glutamate, EC 3.4.11.23
   Glycyl-L-glutamate + H2O <=> L-glutamate + Glycine  (cytosol)
   Genes: ES15_RS15855 or ES15_RS17140 or ES15_RS12550 or ES15_RS15565 or ES15_RS05050

14. Hydrolysis of Glycylleucine, EC 3.4.11.2
   Glycylleucine + H2O <=> Glycine + L-leucine  (cytosol)
   Genes: ES15_RS15855 or ES15_RS17140 or ES15_RS12550 or ES15_RS15565 or ES15_RS05050

15. Hydrolysis of Glycylphenylalanine, EC 3.4.11.2
   Glycylphenylalanine + H2O <=> Glycine + L-phenylalanine  (cytosol)
   Genes: ES15_RS15855 or ES15_RS17140 or ES15_RS12550 or ES15_RS15565 or ES15_RS05050

16. Hydrolysis of Prolylglycine, EC 3.4.13.18
   Glycylproline + H2O <=> Glycine + L-proline  (cytosol)
   Genes: ES15_RS15855 or ES15_RS17140 or ES15_RS12550 or ES15_RS15565 or ES15_RS05050

17. Hydrolysis of Glycyl-L-tyrosine, EC 3.4.11.23
   Glycyl-L-tyrosine + H2O <=> Glycine + L-tyrosine  (cytosol)
   Genes: ES15_RS15855 or ES15_RS17140 or ES15_RS12550 or ES15_RS15565 or ES15_RS05050

18. Gly-Cys aminopeptidase
   Gly-Cys + H2O => L-cysteine + Glycine  (cytosol)
   Genes: ES15_RS15855 or ES15_RS17140 or ES15_RS12550 or ES15_RS15565 or ES15_RS05050

Genes: ES15_RS15855, ES15_RS17140, ES15_RS12550, ES15_RS15565, ES15_RS05050

Subsystem: Peptide metabolism